One subsystem of 1348632.3 (emmamglass/ProbioticsAndWomensHealth), a genome-scale metabolic model of Pseudolactococcus plantarum NBRC 100936: 12 reactions and 21 genes.
The model file names no subsystems; reactions are grouped by the subsystem or pathway that their identifiers have in BiGG, VMH, KEGG or MetaCyc, so a group may be only a fragment of its pathway.
The model names genes by KEGG entries, such as dat:HRM2_08670. These are probably homologs, not this organism's own genes.

reaction | equation | compartment | EC | gene rule | PMID
Protein-N(pai)-phosphohistidine:sugar N(pai)-phosphotransferase | D-Mannitol + Protein N-pros-phosphohistidine ⇌ 1-O-phosphonato-D-mannitol + Protein histidine | cytosol | 2.7.1.69 | dat:HRM2_08670 or lpk:LACPI_1903 or lpk:LACPI_1901 | -
Protein-N(pai)-phosphohistidine:sugar N(pai)-phosphotransferase | beta-D-Mannose + Protein N-pros-phosphohistidine ⇌ D-mannose-6-phosphate + Protein histidine | cytosol | 2.7.1.69 | lpk:LACPI_1487 or lpk:LACPI_1459 or lpk:LACPI_1457 or lrn:CMV25_09020 or lpk:LACPI_1486 or lpk:LACPI_1485 | -
D-mannose-6-phosphate aldose-ketose-isomerase | D-mannose-6-phosphate ⇌ 6-O-phosphonato-beta-D-fructofuranose | cytosol | 5.3.1.8 | lpk:LACPI_0552 | -
ATP:D-fructose 6-phosphotransferase | ATP + D-Fructose ⇌ ADP + H+ + 6-O-phosphonato-beta-D-fructofuranose | cytosol | 2.7.1.1, 2.7.1.4 | lpk:LACPI_1480 | -
D-Mannitol-1-Phosphate:Nad+ 5-Oxidoreductase | NAD + D-mannitol-1-phosphate ⇌ NADH + H+ + 6-O-phosphonato-beta-D-fructofuranose | cytosol | 1.1.1.140 | lpk:LACPI_1900 | -
Protein-N(pai)-phosphohistidine:sugar N(pai)-phosphotransferase | D-Fructose + Protein N-pros-phosphohistidine ⇌ D-fructose-1-phosphate + Protein histidine | cytosol | 2.7.1.69 | lpk:LACPI_2019 | -
Fructose-1-Phosphate Kinase | ATP + D-fructose-1-phosphate ⇌ ADP + H+ + D-fructose-1,6-bisphosphate | cytosol | 2.7.1.56 | lpk:LACPI_2020 | -
D-Fructose 1-phosphate D-glyceraldehyde-3-phosphate-lyase | D-fructose-1-phosphate ⇌ D-Glyceraldehyde + Glycerone-phosphate | cytosol | 4.1.2.13 | lgr:LCGT_1652 | -
Protein-N(pai)-phosphohistidine:sugar N(pai)-phosphotransferase | Sorbitol + Protein N-pros-phosphohistidine ⇌ D-mannitol-1-phosphate + Protein histidine | cytosol | 2.7.1.69 | abae:CL176_02385 or lpk:LACPI_0326 or lpk:LACPI_0327 | -
D-sorbitol-6-phosphate:NAD 2-oxidoreductase | D-mannitol-1-phosphate + NAD ⇌ NADH + H+ + D-fructose-6-phosphate | cytosol | 1.1.1.140 | ssob:DK181_09750 | -
D-Allose-6-Phosphate Aldose-Ketose-Isomerase | D-Allose 6-phosphate ⇌ Allulose 6-phosphate | cytosol | 5.3.1.- | lpk:LACPI_1907 | -
beta-D-Fructan fructohydrolase | Levan + H2O ⇌ D-Fructose | cytosol | 3.2.1.80 | lpap:LBPC_0342 | -

Subsystem: Fructose and mannose metabolism